EMBL GEMs Rhodohalobacter halophilus JZ3C29: TCA cycle
Organism: Rhodohalobacter halophilus JZ3C29
3 reactions and 2 genes.
The model file names no subsystems; reactions are grouped by the subsystem or pathway that their identifiers have in BiGG, VMH, KEGG or MetaCyc, so a group may be only a fragment of its pathway.

1. Pyruvate carboxylase (PC), EC 6.4.1.1
   ATP + Bicarbonate + Pyruvate → ADP + H+ + Oxaloacetate + Phosphate  (cytosol)
   Genes: WP_069130898.1

2. Pyruvate dehydrogenase (dihydrolipoamide dehydrogenase) reversible (PDHcr), EC 1.8.1.4
   Nicotinamide adenine dinucleotide + Dihydrolipoamide → H+ + Nicotinamide adenine dinucleotide - reduced + Lipoamide  (cytosol)
   Genes: WP_083750200.1

3. Oxoglutarate dehydrogenase (lipoamide) (AKGDa), EC 1.2.4.2
   2-Oxoglutarate + H+ + Lipoamide ⇌ CO2 + S Succinyldihydrolipoamide  (cytosol)